Pathway: Amino sugar and nucleotide sugar metabolism - Erwinia amylovora ATCC 49946
KEGG pathway eay00520
Organism: Erwinia amylovora ATCC 49946 (Prokaryotes > Bacteria > Enterobacteria > Erwinia)
Projected from a reference pathway through KEGG orthologs, so not all of it need apply to this organism.
Class: Metabolism > Carbohydrate metabolism

UDP-MurNAc biosynthesis, Fru-6P => UDP-MurNAc (module M00995, complete in this genome):
Step 1: D-Fructose 6-phosphate => D-Glucosamine 6-phosphate. L-Glutamine + D-Fructose 6-phosphate <=> L-Glutamate + D-Glucosamine 6-phosphate (R00768, EC 2.6.1.16). Catalysed by glutamine---fructose-6-phosphate transaminase (isomerizing): glmS (EAM_3471).
Step 2: D-Glucosamine 6-phosphate <=> alpha-D-Glucosamine 1-phosphate. alpha-D-Glucosamine 1-phosphate <=> D-Glucosamine 6-phosphate (R02060, EC 5.4.2.10). Catalysed by phosphoglucosamine mutase: mrsA (EAM_3076).
Step 3: alpha-D-Glucosamine 1-phosphate => N-Acetyl-alpha-D-glucosamine 1-phosphate. Acetyl-CoA + alpha-D-Glucosamine 1-phosphate <=> CoA + N-Acetyl-alpha-D-glucosamine 1-phosphate (R05332, EC 2.3.1.157). Catalysed by bifunctional UDP-N-acetylglucosamine pyrophosphorylase / glucosamine-1-phosphate N-acetyltransferase: glmU (EAM_3472).
Step 4: N-Acetyl-alpha-D-glucosamine 1-phosphate => UDP-N-acetyl-alpha-D-glucosamine. UTP + N-Acetyl-alpha-D-glucosamine 1-phosphate <=> Diphosphate + UDP-N-acetyl-alpha-D-glucosamine (R00416, EC 2.7.7.23). Catalysed by bifunctional UDP-N-acetylglucosamine pyrophosphorylase / glucosamine-1-phosphate N-acetyltransferase: glmU.
Step 5: UDP-N-acetyl-alpha-D-glucosamine => UDP-N-acetyl-3-(1-carboxyvinyl)-D-glucosamine. Phosphoenolpyruvate + UDP-N-acetyl-alpha-D-glucosamine <=> UDP-N-acetyl-3-(1-carboxyvinyl)-D-glucosamine + Orthophosphate (R00660, EC 2.5.1.7). Catalysed by UDP-N-acetylglucosamine 1-carboxyvinyltransferase: murA (EAM_3091).
Step 6: UDP-N-acetyl-3-(1-carboxyvinyl)-D-glucosamine => UDP-N-acetylmuramate. UDP-N-acetylmuramate + NAD+ <=> UDP-N-acetyl-3-(1-carboxyvinyl)-D-glucosamine + NADH + H+ (R03191, EC 1.3.1.98). Catalysed by UDP-N-acetylmuramate dehydrogenase: murB (EAM_0218). Alternatively: UDP-N-acetylmuramate + NADP+ <=> UDP-N-acetyl-3-(1-carboxyvinyl)-D-glucosamine + NADPH + H+ (R03192, EC 1.3.1.98). Catalysed by UDP-N-acetylmuramate dehydrogenase: murB.

UDP-Glc biosynthesis, Glc => UDP-Glc (module M00549, complete in this genome):
Step 1: alpha-D-Glucose => alpha-D-Glucose 6-phosphate. ATP + alpha-D-Glucose <=> ADP + alpha-D-Glucose 6-phosphate (R01786, EC 2.7.1.2). Catalysed by glucokinase: glk (EAM_2374).
Step 2: alpha-D-Glucose 6-phosphate <=> D-Glucose 1-phosphate. D-Glucose 1-phosphate <=> alpha-D-Glucose 6-phosphate (R00959, EC 5.4.2.2). Catalysed by phosphoglucomutase: pgm (EAM_1156).
Step 3: D-Glucose 1-phosphate <=> UDP-glucose. UTP + D-Glucose 1-phosphate <=> Diphosphate + UDP-glucose (R00289, EC 2.7.7.9). Catalysed by UTP--glucose-1-phosphate uridylyltransferase: galU (EAM_1918), galF (EAM_2162).

UDP-Gal biosynthesis, Gal => UDP-Gal (module M00554, complete in this genome):
Step 1: alpha-D-Galactose => alpha-D-Galactose 1-phosphate. ATP + alpha-D-Galactose <=> ADP + alpha-D-Galactose 1-phosphate (R01092, EC 2.7.1.6). Catalysed by galactokinase: galK (EAM_1196).
Step 2: alpha-D-Galactose 1-phosphate <=> UDP-alpha-D-galactose. UDP-glucose + alpha-D-Galactose 1-phosphate <=> D-Glucose 1-phosphate + UDP-alpha-D-galactose (R00955, EC 2.7.7.12). Catalysed by UDPglucose--hexose-1-phosphate uridylyltransferase: galT (EAM_1197).

UDP-GlcA/GalA biosynthesis, UDP-Glc => UDP-GlcA => UDP-GalA (module M00999, complete in this genome):
Step 1: UDP-glucose => UDP-glucuronate. UDP-glucose + H2O + 2 NAD+ <=> UDP-glucuronate + 2 NADH + 2 H+ (R00286, EC 1.1.1.22). Catalysed by UDPglucose 6-dehydrogenase: EAM_1917.
Step 2: UDP-glucuronate <=> UDP-D-galacturonate (R01385, EC 5.1.3.6). Catalysed by UDP-glucuronate 4-epimerase: wbnF (EAM_1916).

UDP-Galf biosynthesis, UDP-Glc => UDP-Galf (module M01004, complete in this genome):
Step 1: UDP-glucose <=> UDP-alpha-D-galactose (R00291, EC 5.1.3.2). Catalysed by UDP-glucose 4-epimerase: EAM_2158, galE (EAM_2161).
Step 2: UDP-alpha-D-galactose <=> UDP-alpha-D-galactofuranose (R00505, EC 5.4.99.9). Catalysed by UDP-galactopyranose mutase: rfbD (EAM_2154).

Further reactions:
  1,6-Anhydro-N-acetyl-beta-muramate => N-Acetylmuramic acid 6-phosphate. ATP + 1,6-Anhydro-N-acetyl-beta-muramate + H2O <=> ADP + N-Acetylmuramic acid 6-phosphate (R12755, EC 2.7.1.170). Catalysed by anhydro-N-acetylmuramic acid kinase: EAM_1679.
  N-Acetyl-D-glucosamine => N-Acetyl-D-glucosamine 6-phosphate. ATP + N-Acetyl-D-glucosamine <=> ADP + N-Acetyl-D-glucosamine 6-phosphate (R01201, EC 2.7.1.59). Catalysed by N-acetylglucosamine kinase: EAM_1508.
  D-Glucosamine 6-phosphate => D-Fructose 6-phosphate. D-Glucosamine 6-phosphate + H2O <=> D-Fructose 6-phosphate + Ammonia (R00765, EC 3.5.99.6). Catalysed by glucosamine-6-phosphate deaminase: nagB (EAM_1147).
  UDP-N-acetyl-alpha-D-glucosamine <=> UDP-N-acetyl-D-mannosamine (R00420, EC 5.1.3.14). Catalysed by UDP-N-acetylglucosamine 2-epimerase (non-hydrolysing): wecB (EAM_0166).
  N-Acetyl-D-glucosamine 6-phosphate => D-Glucosamine 6-phosphate. N-Acetyl-D-glucosamine 6-phosphate + H2O <=> D-Glucosamine 6-phosphate + Acetate (R02059, EC 3.5.1.25). Catalysed by N-acetylglucosamine-6-phosphate deacetylase: nagA (EAM_1146).
  N-Acetyl-D-glucosamine => N-Acetyl-D-glucosamine 6-phosphate. Protein N(pi)-phospho-L-histidine + N-Acetyl-D-glucosamine <=> Protein histidine + N-Acetyl-D-glucosamine 6-phosphate (R05199, EC 2.7.1.193). Catalysed by sugar PTS system EIIA component: crr (EAM_2393); N-acetylglucosamine PTS system EIICBA or EIICB component: nagE (EAM_1148).
  Chitobiose => N-Acetyl-D-glucosamine. Chitobiose + H2O <=> 2 N-Acetyl-D-glucosamine (R00022, EC 3.2.1.52). Catalysed by beta-N-acetylhexosaminidase: nagZ (EAM_1471); hexosaminidase: EAM_3057.
  N-Acetylmuramic acid 6-phosphate <=> N-Acetyl-D-glucosamine 6-phosphate. (R)-Lactate + N-Acetyl-D-glucosamine 6-phosphate <=> N-Acetylmuramic acid 6-phosphate + H2O (R08555, EC 4.2.1.126). Catalysed by N-acetylmuramic acid 6-phosphate etherase: EAM_2506.
  N-Acetylmuramate => N-Acetylmuramic acid 6-phosphate. N-Acetylmuramate + Protein N(pi)-phospho-L-histidine <=> N-Acetylmuramic acid 6-phosphate + Protein histidine (R08559, EC 2.7.1.192). Catalysed by sugar PTS system EIIA component: crr.
  alpha-D-Glucose 6-phosphate <=> beta-D-Fructose 6-phosphate (R02740, EC 5.3.1.9). Catalysed by glucose-6-phosphate isomerase: pgi (EAM_0254).
  alpha-D-Glucose 6-phosphate <=> D-Fructose 6-phosphate (R13199, EC 5.3.1.9). Catalysed by glucose-6-phosphate isomerase: pgi.
  D-Glucose 1-phosphate <=> ADP-glucose. ATP + D-Glucose 1-phosphate <=> Diphosphate + ADP-glucose (R00948, EC 2.7.7.27). Catalysed by glucose-1-phosphate adenylyltransferase: glgC (EAM_3270).
  D-Glucose 1-phosphate => dTDP-glucose. dTTP + D-Glucose 1-phosphate <=> Diphosphate + dTDP-glucose (R02328, EC 2.7.7.24). Catalysed by glucose-1-phosphate thymidylyltransferase: rffH (EAM_0169), rfbA (EAM_2159).
  UDP-L-arabinose <=> UDP-L-arabinofuranose (R09009, EC 5.4.99.9). Catalysed by UDP-galactopyranose mutase: rfbD.
  D-Fructose => D-Fructose 6-phosphate. ATP + D-Fructose <=> ADP + D-Fructose 6-phosphate (R00760, EC 2.7.1.4). Catalysed by fructokinase: scrK (EAM_1598).
  D-Glucose => alpha-D-Glucose 6-phosphate. Protein N(pi)-phospho-L-histidine + D-Glucose <=> Protein histidine + alpha-D-Glucose 6-phosphate (R02738, EC 2.7.1.199). Catalysed by sugar PTS system EIIA component: crr; glucose PTS system EIICB or EIICBA component: ptsG (EAM_1466).

Compounds on the reference map, across all species:
UDP-glucose; D-Glucose; UDP-N-acetyl-alpha-D-glucosamine; UDP-alpha-D-galactose; D-Fructose 6-phosphate; D-Fructose; GDP-mannose; D-Glucose 1-phosphate; CMP-N-acetylneuraminate; N-Acetyl-D-glucosamine; D-Mannose; UDP-glucuronate; D-Xylose; UDP-D-xylose; D-Glucuronate; UDP-N-acetyl-D-galactosamine; D-Arabinose; L-Arabinose; alpha-D-Glucose; N-Acetylneuraminate; D-Mannose 6-phosphate; GDP-L-fucose; D-Glucosamine; D-Galacturonate; D-Glucosamine 6-phosphate; N-Acetyl-D-glucosamine 6-phosphate; GDP-glucose; alpha-D-Galactose 1-phosphate; Chitin; ADP-glucose; CDP-glucose; UDP-D-galacturonate; D-Mannose 1-phosphate; N-Acetyl-D-mannosamine; alpha-D-Glucose 6-phosphate; Pectin; Chitosan; UDP-L-arabinose; GDP-D-mannuronate; alpha-D-Galactose; Ferricytochrome b5; Ferrocytochrome b5; L-Fucose; UDP-N-acetylmuramate; N-Acetyl-D-galactosamine; UDP-N-acetyl-D-mannosamine; CDP-4-dehydro-6-deoxy-D-glucose; GDP-4-dehydro-6-deoxy-D-mannose; UDP-apiose; Chitobiose; CDP-abequose; UDP-L-rhamnose; GDP-L-galactose; 1,4-beta-D-Xylan; Arabinan; N-Acetylmuramate; GDP-6-deoxy-D-talose; L-Fucose 1-phosphate; GDP-6-deoxy-D-mannose; N-Glycoloyl-neuraminate; CDP-3,6-dideoxy-D-glucose; CDP-3,6-dideoxy-D-mannose; CMP-N-glycoloylneuraminate; UDP-alpha-D-galactofuranose; beta-L-Arabinose 1-phosphate; 1-Phospho-alpha-D-galacturonate; UDP-4-dehydro-6-deoxy-D-glucose; N-Acetyl-D-mannosamine 6-phosphate; CDP-4-dehydro-3,6-dideoxy-D-glucose; N-Acetyl-alpha-D-glucosamine 1-phosphate; UDP-N-acetyl-2-amino-2-deoxy-D-glucuronate; UDP-2-acetamido-4-dehydro-2,6-dideoxyglucose; UDP-2-acetamido-4-amino-2,4,6-trideoxy-alpha-D-glucose; UDP-N-acetyl-3-(1-carboxyvinyl)-D-glucosamine; D-Glucuronate 1-phosphate; D-Glucosaminide; alpha-D-Glucosamine 1-phosphate; UDP-N-acetyl-D-mannosaminouronate; N-Acetylneuraminate 9-phosphate; D-Galactosamine 6-phosphate; UDP-6-sulfoquinovose; UDP-N-acetyl-D-galactosaminuronic acid; GDP-L-gulose; UDP-L-Ara4N; UDP-L-Ara4FN; UDP-L-Ara4O; Undecaprenyl phosphate alpha-L-Ara4FN; Undecaprenyl phosphate alpha-L-Ara4N; alpha-D-Arabinopyranose 1-phosphate; N-Acetylmuramic acid 6-phosphate; GDP-D-arabinopyranose; CDP-4-dehydro-3,6-dideoxy-D-glucose epimer; CDP-ascarylose; UDP-4-keto-rhamnose; N-Acetyl-alpha-D-galactosamine 1-phosphate; UDP-L-arabinofuranose; UDP-2,3-diacetamido-2,3-dideoxy-alpha-D-glucuronate; UDP-2,3-diacetamido-2,3-dideoxy-alpha-D-mannuronate; 1,6-Anhydro-N-acetyl-beta-muramate; UDP-2-acetamido-2,6-dideoxy-beta-L-arabino-hexos-4-ulose; UDP-4-amino-4,6-dideoxy-N-acetyl-beta-L-altrosamine; UDP-2,4-bis(acetamido)-2,4,6-trideoxy-beta-L-altropyranose; 2,4-Bis(acetamido)-2,4,6-trideoxy-beta-L-altropyranose; Pseudaminic acid; CMP-pseudaminic acid; UDP-N,N'-diacetylbacillosamine; UDP-2-acetamido-3-amino-2,3-dideoxy-alpha-D-glucuronate; UDP-2-acetamido-2-deoxy-alpha-D-ribo-hex-3-uluronate; N,N'-Diacetyllegionaminate; CMP-N,N'-diacetyllegionaminate; 2,4-Diacetamido-2,4,6-trideoxy-D-mannopyranose; GDP-4-amino-4,6-dideoxy-alpha-D-mannose; GDP-4-acetamido-4,6-dideoxy-alpha-D-mannose; 3-Deoxy-D-glycero-D-galacto-non-2-ulopyranosonate; N-Acetylmuramic acid alpha-1-phosphate; 3-Deoxy-D-glycero-D-galacto-non-2-ulopyranosonate 9-phosphate; CMP-3-deoxy-D-glycero-D-galacto-non-2-ulopyranosonate; alpha-D-Galactosamine 1-phosphate

Modules complete in this genome:
  UDP-Glc biosynthesis, Glc => UDP-Glc (M00549)
  UDP-Gal biosynthesis, Gal => UDP-Gal (M00554)
  UDP-GlcNAc biosynthesis, prokaryotes, Fru-6P => UDP-GlcNAc (M00909)
  UDP-MurNAc biosynthesis, Fru-6P => UDP-MurNAc (M00995)
  UDP-GlcA/GalA biosynthesis, UDP-Glc => UDP-GlcA => UDP-GalA (M00999)
  UDP-Galf biosynthesis, UDP-Glc => UDP-Galf (M01004)

Related pathways:
  Glycolysis / Gluconeogenesis; Pentose and glucuronate interconversions; Fructose and mannose metabolism; Galactose metabolism; Ascorbate and aldarate metabolism; Starch and sucrose metabolism; Polyketide sugar unit biosynthesis; Acarbose and validamycin biosynthesis; Lipopolysaccharide biosynthesis; Peptidoglycan biosynthesis
